2-deoxy-D-ribose 1-phosphate degradation in Levilactobacillus brevis ATCC 367

Class: Carbohydrate degradation. Proteins placed by automatic annotation (unreviewed entries).

Sub-pathway: D-glyceraldehyde 3-phosphate and acetaldehyde from 2-deoxy-alpha-D-ribose 1-phosphate
Step 2 of 2: deoxyribose-phosphate aldolase (EC 4.1.2.4). Genes: deoC (LVIS_1595, Q03Q50)
  2-deoxy-D-ribose 5-phosphate = D-glyceraldehyde 3-phosphate + acetaldehyde [RHEA:12821]
